Pathway: ECM-receptor interaction - Anguilla anguilla (European eel)
KEGG pathway aang04512
Organism: Anguilla anguilla (European eel) (Eukaryotes > Animals > Fishes > other Teleostei)
The steps and any description are KEGG's general ones. This genome's genes are matched to them by orthology.
Class: Environmental Information Processing > Signaling molecules and interaction

The extracellular matrix (ECM) consists of a complex mixture of structural and functional macromolecules and serves an important role in tissue and organ morphogenesis and in the maintenance of cell and tissue structure and function. Specific interactions between cells and the ECM are mediated by transmembrane molecules, mainly integrins and perhaps also proteoglycans, CD36, or other cell-surface-associated components. These interactions lead to a direct or indirect control of cellular activities such as adhesion, migration, differentiation, proliferation, and apoptosis. In addition, integrins function as mechanoreceptors and provide a force-transmitting physical link between the ECM and the cytoskeleton. Integrins are a family of glycosylated, heterodimeric transmembrane adhesion receptors that consist of noncovalently bound alpha- and beta-subunits.

Interactions and regulation (reference wiring, genes placed by orthology)
col1a1a group (col1a1a, col1a1b, col1a2, col2a1b, col4a6, col4a5, col4a4, col4a3, col4a2, col4a1, col9a1b, col9a1a, col9a3, col9a2, 118214884 [COL1A], 118207188 [COL2A], 118229454 [COL4A], 118229568 [COL4A], 118214146 [COL4A], 118214147 [COL4A], 118234967 [COL4A], 118234968 [COL4A], 118215314 [COL6A], 118223303 [COL6A], 118223770 [COL6A], 118213909 [COL6A], 118213922 [COL6A], 118214208 [COL6A], 118234892 [COL6A], 118233114 [COL9A]) activates the complex of 118233794 [ITGB1] + itga1.
lamc1 group (lamc1, lamb1a, lama2, lama1, lama5, lama4, lamb2, lamb2l, lamb4, lamc2, lamc3, 118225654 [LAMA3_5], 118233913 [LAMA3_5], 118210697 [LAMB3]) activates the complex of 118233794 [ITGB1] + itga1.
col1a1a group activates the complex of 118212870 [ITGA2]/118237285 [ITGA2] + 118233794 [ITGB1].
lamc1 group activates the complex of 118212870 [ITGA2]/118237285 [ITGA2] + 118233794 [ITGB1].
118222974 [FN1] activates the complex of itga8 + 118233794 [ITGB1].
vtna/118234873 [VTN]/118236597 [VTN] activates the complex of itga8 + 118233794 [ITGB1].
tnn group (tnn, tnr, tnc, 118231145 [TN], 118213136 [TN], 118233604 [TN]) activates the complex of itga8 + 118233794 [ITGB1].
The complex of npnta/118231061 [NPNT] + frem1b group (frem1b, frem1a, 118235271 [FREM1_2], 118210050 [FREM1_2]) + fras1/118212173 [FRAS1] activates the complex of itga8 + 118233794 [ITGB1].
vtna/118234873 [VTN]/118236597 [VTN] activates the complex of 118222898 [ITGAV]/118213773 [ITGAV] + 118216113 [ITGB3]/118221252 [ITGB3].
118222974 [FN1] activates the complex of 118222898 [ITGAV]/118213773 [ITGAV] + 118216113 [ITGB3]/118221252 [ITGB3].
vwf activates the complex of 118222898 [ITGAV]/118213773 [ITGAV] + 118216113 [ITGB3]/118221252 [ITGB3].
col1a1a group activates cd44b.
cd44b is linked to Hyaluronic acid via Hyaluronic acid.
118222974 [FN1] activates cd44b.
lamc1 group activates cd44b.
col1a1a group activates sdc4/118229323 [SDC1]/118213282 [SDC1].
118222974 [FN1] activates sdc4/118229323 [SDC1]/118213282 [SDC1].
chad activates the complex of 118212870 [ITGA2]/118237285 [ITGA2] + 118233794 [ITGB1].
lamc1 group activates the complex of itga3b/118217179 [ITGA3] + 118233794 [ITGB1].
reln activates the complex of itga3b/118217179 [ITGA3] + 118233794 [ITGB1].
thbs1b group (thbs1b, comp, thbs2a, thbs4b, thbs3a, 118231909 [THBS1], 118234093 [THBS2S], 118221142 [THBS2S], 118237472 [THBS2S]) activates the complex of itga3b/118217179 [ITGA3] + 118233794 [ITGB1].
col1a1a group activates the complex of itga3b/118217179 [ITGA3] + 118233794 [ITGB1].
tnn group activates the complex of itga9 + 118233794 [ITGB1].
col1a1a group activates the complex of itga9 + 118233794 [ITGB1].
lamc1 group activates the complex of itga9 + 118233794 [ITGB1].
tnn group activates the complex of 118222898 [ITGAV]/118213773 [ITGAV] + 118216113 [ITGB3]/118221252 [ITGB3].
thbs1b group activates the complex of 118222898 [ITGAV]/118213773 [ITGAV] + 118216113 [ITGB3]/118221252 [ITGB3].
vtna/118234873 [VTN]/118236597 [VTN] activates the complex of itga2b + 118216113 [ITGB3]/118221252 [ITGB3].
118222974 [FN1] activates the complex of itga2b + 118216113 [ITGB3]/118221252 [ITGB3].
vwf activates the complex of itga2b + 118216113 [ITGB3]/118221252 [ITGB3].
thbs1b group activates the complex of itga2b + 118216113 [ITGB3]/118221252 [ITGB3].
thbs1b group activates sdc4/118229323 [SDC1]/118213282 [SDC1].
tnn group activates sdc4/118229323 [SDC1]/118213282 [SDC1].
lamc1 group activates sv2 group (sv2, sv2a, sv2ca, 118215841 [SV2], 118212185 [SV2], 118226955 [SV2], 118233575 [SV2]).
118222974 [FN1] activates the complex of itga3b/118217179 [ITGA3] + 118233794 [ITGB1].
118222974 [FN1] activates the complex of itga4/118213931 [ITGA4] + 118233794 [ITGB1].
col1a1a group activates the complex of itga10 + 118233794 [ITGB1].
col1a1a group activates the complex of itga11b + 118233794 [ITGB1].
118222974 [FN1] activates the complex of 118222898 [ITGAV]/118213773 [ITGAV] + 118233794 [ITGB1].
vtna/118234873 [VTN]/118236597 [VTN] activates the complex of 118222898 [ITGAV]/118213773 [ITGAV] + itgb5.
118222974 [FN1] activates the complex of itgb6 + 118222898 [ITGAV]/118213773 [ITGAV].
thbs1b group activates cd36.
vwf activates the complex of gp9 + gp1bb + 118223665 [GP1BA] + 118224874 [GP5].
118222974 [FN1] activates the complex of itga5/118211763 [ITGA5] + 118233794 [ITGB1].
lamc1 group activates the complex of itga6a/118213794 [ITGA6] + 118233794 [ITGB1].
vtna/118234873 [VTN]/118236597 [VTN] activates the complex of 118222898 [ITGAV]/118213773 [ITGAV] + 118233794 [ITGB1].
tnn group activates the complex of itgb6 + 118222898 [ITGAV]/118213773 [ITGAV].
col1a1a group activates the complex of itgb8 + 118222898 [ITGAV]/118213773 [ITGAV].
118222974 [FN1] activates the complex of itgb8 + 118222898 [ITGAV]/118213773 [ITGAV].
lamc1 group activates the complex of itgb8 + 118222898 [ITGAV]/118213773 [ITGAV].
lamc1 group activates dag1/118208424 [DAG1].
118211163 [AGRN] activates dag1/118208424 [DAG1].
118211621 [HSPG2]/118207312 [HSPG2] activates dag1/118208424 [DAG1].
lamc1 group activates the complex of itga7 + 118233794 [ITGB1].
118222974 [FN1] activates the complex of itga4/118213931 [ITGA4] + itgb7.
vtna/118234873 [VTN]/118236597 [VTN] activates the complex of itgb8 + 118222898 [ITGAV]/118213773 [ITGAV].
lamc1 group activates the complex of itgb4 + itga6a/118213794 [ITGA6].
118222230 [HMMR] is linked to Hyaluronic acid via Hyaluronic acid.

Genes
col1a1a (118216611): collagen, type I, alpha 1a isoform X1 [K06236]
col1a1b (118220696): collagen, type I, alpha 1b isoform X1 [K06236]
col1a2 (118233663): collagen alpha-2(I) chain isoform X1 [K06236]
118214884: collagen alpha-2(I) chain-like isoform X1 [K06236]
col2a1b (118210570): collagen, type II, alpha 1b isoform X1 [K19719]
118207188: collagen alpha-1(II) chain isoform X1 [K19719]
col4a6 (118222777): collagen alpha-6(IV) chain isoform X1 [K06237]
col4a5 (118222778): collagen alpha-5(IV) chain isoform X1 [K06237]
118229454: collagen alpha-4(IV) chain-like [K06237]
118229568: collagen alpha-5(IV) chain-like [K06237]
col4a4 (118210200): collagen alpha-4(IV) chain isoform X1 [K06237]
col4a3 (118210201): collagen alpha-3(IV) chain [K06237]
col4a2 (118224199): collagen alpha-2(IV) chain isoform X1 [K06237]
col4a1 (118224201): collagen alpha-1(IV) chain isoform X1 [K06237]
118214146: collagen alpha-2(IV) chain-like isoform X1 [K06237]
118214147: collagen alpha-1(IV) chain-like [K06237]
118234967: collagen alpha-6(IV) chain-like isoform X1 [K06237]
118234968: collagen alpha-5(IV) chain-like [K06237]
118215314: collagen alpha-6(VI) chain-like isoform X1 [K06238]
118223303: collagen alpha-2(VI) chain-like isoform X1 [K06238]
118223770: collagen alpha-1(VI) chain-like [K06238]
118213909: collagen alpha-3(VI) chain-like isoform X1 [K06238]
118213922: collagen alpha-2(VI) chain-like isoform X1 [K06238]
118214208: collagen alpha-1(VI) chain-like [K06238]
118234892: collagen alpha-6(VI) chain-like isoform X1 [K06238]
col9a1b (118218056): collagen, type IX, alpha 1b [K08131]
col9a1a (118219714): collagen, type IX, alpha 1a isoform X1 [K08131]
col9a3 (118207452): collagen alpha-3(IX) chain [K08131]
118233114: collagen alpha-3(IX) chain-like isoform X1 [K08131]
col9a2 (118234619): collagen alpha-2(IX) chain [K08131]
lama2 (118230647): laminin subunit alpha-2 isoform X1 [K05637]
lama1 (118226103): laminin subunit alpha-1 [K05637]
118225654: laminin subunit alpha-3-like isoform X1 [K06240]
lama5 (118207744): laminin subunit alpha-5 isoform X1 [K06240]
118233913: laminin subunit alpha-3-like isoform X1 [K06240]
lama4 (118229871): laminin subunit alpha-4 [K06241]
lamb1a (118231701): laminin subunit beta-1a [K05636]
lamb2 (118208291): laminin subunit beta-2 isoform X1 [K06243]
lamb2l (118208504): laminin subunit beta-2 [K06243]
118210697: laminin subunit beta-3-like isoform X1 [K06244]
lamb4 (118231328): laminin subunit beta-4 [K06245]
lamc1 (118230204): laminin subunit gamma-1 [K05635]
lamc2 (118229081): laminin subunit gamma-2 [K06246]
lamc3 (118213326): laminin subunit gamma-3 [K06247]
chad (118221172): chondroadherin [K06248]
reln (118231969): reelin isoform X1 [K06249; EC 3.4.21.-]
thbs1b (118228824): thrombospondin-1 [K16857]
118231909: thrombospondin-1-like [K16857]
comp (118224492): cartilage oligomeric matrix protein [K04659]
thbs2a (118218249): thrombospondin-2 isoform X1 [K04659]
thbs4b (118212892): thrombospondin-4-B [K04659]
thbs3a (118208119): thrombospondin-3a isoform X1 [K04659]
118234093: thrombospondin-3a-like [K04659]
118221142: thrombospondin-2-like isoform X1 [K04659]
118237472: thrombospondin-4-B-like [K04659]
118222974: fibronectin-like isoform X1 [K05717]
vtna (118209886): vitronectin a [K06251]
118234873: vitronectin-like isoform X1 [K06251]
118236597: vitronectin-like [K06251]
tnn (118229127): tenascin-N [K06252]
tnr (118229216): tenascin-R isoform X1 [K06252]
118231145: tenascin-X-like [K06252]
tnc (118206824): tenascin isoform X1 [K06252]
118213136: tenascin-like isoform X1 [K06252]
118233604: tenascin-like isoform X1 [K06252]
118231061: nephronectin-like [K06824]
npnta (118228028): nephronectin a isoform X1 [K06824]
118212173: extracellular matrix protein FRAS1-like isoform X1 [K23379]
fras1 (118206734): extracellular matrix protein FRAS1 isoform X1 [K23379]
118235271: FRAS1-related extracellular matrix protein 2-like isoform X1 [K23380]
118210050: FRAS1-related extracellular matrix protein 2-like [K23380]
frem1b (118224727): FRAS1-related extracellular matrix protein 1b [K23380]
frem1a (118231445): FRAS1-related extracellular matrix protein 1a isoform X1 [K23380]
vwf (118231579): von Willebrand factor [K03900]
118211163: agrin-like isoform X1 [K06254]
118211621: basement membrane-specific heparan sulfate proteoglycan core protein-like [K06255]
118207312: basement membrane-specific heparan sulfate proteoglycan core protein-like isoform X1 [K06255]
itga1 (118212832): integrin alpha-1 isoform X1 [K06480]
118212870: integrin alpha-2-like isoform X1 [K06481]
118237285: integrin alpha-2-like [K06481]
itga2b (118216976): integrin alpha-IIb [K06476]
118217179: integrin alpha-3-like isoform X1 [K06482]
itga3b (118221234): integrin alpha-3b isoform X1 [K06482]
itga4 (118223552): integrin alpha-4 [K06483]
118213931: LOW QUALITY PROTEIN: integrin alpha-4-like [K06483]
118211763: integrin alpha-5-like [K06484]
itga5 (118208261): integrin alpha-5 [K06484]
itga6a (118223534): integrin alpha-6 isoform X1 [K06485]
118213794: integrin alpha-6-like isoform X1 [K06485]
itga7 (118211580): integrin alpha-7 isoform X1 [K06583]
itga8 (118220677): integrin alpha-8 [K06584]
itga9 (118235407): integrin alpha-9 [K06585]
itga10 (118233810): integrin alpha-10 [K06586]
itga11b (118215584): integrin alpha-11 isoform X1 [K06587]
118222898: integrin alpha-V-like [K06487]
118213773: integrin alpha-V-like [K06487]
118233794: integrin beta-1-like isoform X1 [K05719]
118216113: integrin beta-3-like isoform X1 [K06493]
118221252: integrin beta-3-like [K06493]
itgb4 (118219449): integrin beta-4 isoform X1 [K06525]
itgb5 (118223850): integrin beta-5 [K06588]
itgb6 (118222470): integrin beta-6 isoform X1 [K06589]
itgb7 (118211498): integrin beta-7 [K06590]
itgb8 (118208581): integrin beta-8 isoform X1 [K06591]
cd44b (118215333): cell surface glycoprotein 1 [K06256]
118229323: syndecan-1-like [K06257]
118213282: syndecan-1-like [K06257]
sdc4 (118211273): syndecan-4 isoform X1 [K16338]
sv2 (118215707): synaptic vesicle glycoprotein 2C isoform X1 [K06258]
118215841: synaptic vesicle glycoprotein 2B-like [K06258]
sv2a (118212117): synaptic vesicle glycoprotein 2A [K06258]
118212185: synaptic vesicle glycoprotein 2C-like [K06258]
118226955: synaptic vesicle glycoprotein 2B-like [K06258]
118233575: synaptic vesicle glycoprotein 2A-like [K06258]
sv2ca (118237169): synaptic vesicle glycoprotein 2Ca [K06258]
cd36 (118219284): platelet glycoprotein 4 [K06259]
118224874: leucine-rich repeat-containing protein 15 [K06260]
118223665: platelet glycoprotein Ib alpha chain [K06261]
gp1bb (118237141): platelet glycoprotein Ib beta chain [K06262]
gp9 (118211801): platelet glycoprotein IX [K06263]
dag1 (118211147): dystroglycan [K06265]
118208424: dystroglycan-like [K06265]
118222230: hyaluronan mediated motility receptor-like [K06267]

Compounds on the reference map, across all species
Hyaluronic acid

Related pathways
Focal adhesion
